# Ubiquinone and other terpenoid-quinone biosynthesis - Oceanimonas pelagia
KEGG pathway ope00130
Organism: Oceanimonas pelagia (Prokaryotes > Bacteria > other Gammaproteobacteria > Oceanimonas)
The steps and any description are KEGG's general ones. This genome's genes are matched to them by orthology.
Class: Metabolism > Metabolism of cofactors and vitamins

Ubiquinone (UQ), also called coenzyme Q, and plastoquinone (PQ) are electron carriers in oxidative phosphorylation and photosynthesis, respectively. The quinoid nucleus of ubiquinone is derived from the shikimate pathway; 4-hydroxybenzoate is directly formed from chorismate in bacteria, while it can be formed from either chorismate or tyrosine in yeast. The following biosynthesis of terpenoid moiety involves reactions of prenylation, decarboxylation, and three hydroxylations alternating with three methylations. The order of these reactions are somewhat different between bacteria and yeast. Phylloquinone (vitamin K1), menaquinone (vitamin K2), and tocopherol (vitamin E) are fat-soluble vitamins. Phylloquinone is a compound present in all photosynthetic plants serving as a cofactor for photosystem I-mediated electron transport. Menaquinone is an obligatory component of the electron-transfer pathway in bacteria.

Ubiquinone biosynthesis, prokaryotes, chorismate (+ polyprenyl-PP) => ubiquinol (module M00117, complete in this genome)
Step 1: Chorismate <=> 4-Hydroxybenzoate. 4-Hydroxybenzoate + Pyruvate <=> Chorismate (R01302, EC 4.1.3.40). Catalysed by chorismate lyase: PU634_14765.
Step 2: 4-Hydroxybenzoate + all-trans-Polyprenyl diphosphate => 4-Hydroxy-3-polyprenylbenzoate. all-trans-Polyprenyl diphosphate + 4-Hydroxybenzoate <=> 4-Hydroxy-3-polyprenylbenzoate + Diphosphate (R05000, EC 2.5.1.39). Catalysed by 4-hydroxybenzoate polyprenyltransferase: ubiA (PU634_14760).
Step 3: 4-Hydroxy-3-polyprenylbenzoate => 2-Polyprenylphenol. 2-Polyprenylphenol + CO2 <=> 4-Hydroxy-3-polyprenylbenzoate (R04985, EC 4.1.1.98). Catalysed by 4-hydroxy-3-polyprenylbenzoate decarboxylase: ubiD (PU634_00095); flavin prenyltransferase: PU634_14255.
Step 4: 2-Polyprenylphenol => 2-Polyprenyl-6-hydroxyphenol. 2-Polyprenylphenol + NADPH + H+ + Oxygen <=> 2-Polyprenyl-6-hydroxyphenol + NADP+ + H2O (R08768, EC 1.14.13.240). Catalysed by 2-polyprenylphenol 6-hydroxylase: PU634_09880.
Step 5: 2-Polyprenyl-6-hydroxyphenol => 2-Polyprenyl-6-methoxyphenol. 2-Polyprenyl-6-hydroxyphenol + S-Adenosyl-L-methionine <=> 2-Polyprenyl-6-methoxyphenol + S-Adenosyl-L-homocysteine (R08769, EC 2.1.1.222). Catalysed by 2-polyprenyl-6-hydroxyphenyl methylase / 3-demethylubiquinone-9 3-methyltransferase: ubiG (PU634_06175).
Step 6: 2-Polyprenyl-6-methoxyphenol => 2-Methoxy-6-all-trans-polyprenyl-1,4-benzoquinol. 2-Polyprenyl-6-methoxyphenol + Oxygen <=> 2-Methoxy-6-all-trans-polyprenyl-1,4-benzoquinol + H2O (R12658, EC 1.14.13.-). Catalysed by 2-octaprenyl-6-methoxyphenol hydroxylase: ubiH (PU634_09885).
Step 7: 2-Methoxy-6-all-trans-polyprenyl-1,4-benzoquinol => 5-Methoxy-2-methyl-3-(all-trans-polyprenyl)benzene-1,4-diol. S-Adenosyl-L-methionine + 2-Methoxy-6-all-trans-polyprenyl-1,4-benzoquinol <=> S-Adenosyl-L-homocysteine + 5-Methoxy-2-methyl-3-(all-trans-polyprenyl)benzene-1,4-diol (R09737, EC 2.1.1.201). Catalysed by demethylmenaquinone methyltransferase / 2-methoxy-6-polyprenyl-1,4-benzoquinol methylase: ubiE (PU634_00035).
Step 8: 5-Methoxy-2-methyl-3-(all-trans-polyprenyl)benzene-1,4-diol => 3-Demethylubiquinol. 5-Methoxy-2-methyl-3-(all-trans-polyprenyl)benzene-1,4-diol + Reduced acceptor + Oxygen <=> 3-Demethylubiquinol + Acceptor + H2O (R12067, EC 1.14.99.60). Catalysed by 3-demethoxyubiquinol 3-hydroxylase: PU634_11365.
Step 9: 3-Demethylubiquinol => Ubiquinol. S-Adenosyl-L-methionine + 3-Demethylubiquinol <=> S-Adenosyl-L-homocysteine + Ubiquinol (R12657, EC 2.1.1.64). Catalysed by 2-polyprenyl-6-hydroxyphenyl methylase / 3-demethylubiquinone-9 3-methyltransferase: ubiG.

Further reactions
* (1R,6R)-6-Hydroxy-2-succinylcyclohexa-2,4-diene-1-carboxylate => 2-Succinylbenzoate. 2-Succinylbenzoate + H2O <=> (1R,6R)-6-Hydroxy-2-succinylcyclohexa-2,4-diene-1-carboxylate (R04031, EC 4.2.1.113). Catalysed by o-succinylbenzoate synthase: PU634_15360.
* 1,4-Dihydroxy-2-naphthoyl-CoA => 1,4-Dihydroxy-2-naphthoate. 1,4-Dihydroxy-2-naphthoyl-CoA + H2O <=> 1,4-Dihydroxy-2-naphthoate + CoA (R07262, EC 3.1.2.28). Catalysed by 1,4-dihydroxy-2-naphthoyl-CoA hydrolase: PU634_10810.
* 1,4-Dihydroxy-2-naphthoate + all-trans-Polyprenyl diphosphate => Demethylmenaquinol. all-trans-Polyprenyl diphosphate + 1,4-Dihydroxy-2-naphthoate <=> Demethylmenaquinol + Diphosphate + CO2 (R10757, EC 2.5.1.74). Catalysed by 1,4-dihydroxy-2-naphthoate polyprenyltransferase: menA (PU634_15355).
* Demethylmenaquinol => Menaquinol. Demethylmenaquinol + S-Adenosyl-L-methionine <=> Menaquinol + S-Adenosyl-L-homocysteine (R09736, EC 2.1.1.163). Catalysed by demethylmenaquinone methyltransferase / 2-methoxy-6-polyprenyl-1,4-benzoquinol methylase: ubiE.
* Phylloquinone => Phylloquinol. Phylloquinone + NADH + H+ <=> Phylloquinol + NAD+ (R03816, EC 1.6.5.2). Catalysed by NAD(P)H dehydrogenase (quinone): PU634_07855; NAD(P)H dehydrogenase (quinone): wrbA (PU634_02290).
* Links 2-Polyprenyl-3-methyl-6-methoxy-1,4-benzoquinone and 2-Polyprenyl-3-methyl-5-hydroxy-6-methoxy-1,4-benzoquinone. 2-Polyprenyl-3-methyl-6-methoxy-1,4-benzoquinone + Reduced acceptor + Oxygen <=> 2-Polyprenyl-3-methyl-5-hydroxy-6-methoxy-1,4-benzoquinone + Acceptor + H2O (R08775, EC 1.14.13.-). Catalysed by 3-demethoxyubiquinol 3-hydroxylase: PU634_11365.
* Menaquinone => Menaquinol. Menaquinone + H+ + NADH <=> Menaquinol + NAD+ (R02964, EC 1.6.5.2). Catalysed by NAD(P)H dehydrogenase (quinone): PU634_07855; NAD(P)H dehydrogenase (quinone): wrbA.
* 3-(4-Hydroxyphenyl)pyruvate => Homogentisate. 3-(4-Hydroxyphenyl)pyruvate + Oxygen <=> Homogentisate + CO2 (R02521, EC 1.13.11.27). Catalysed by 4-hydroxyphenylpyruvate dioxygenase: hppD (PU634_02185).
* 2-Polyprenyl-6-methoxyphenol + Oxygen <=> 2-Polyprenyl-6-methoxy-1,4-benzoquinone + H2O (R08773, EC 1.14.13.-). Catalysed by 2-octaprenyl-6-methoxyphenol hydroxylase: ubiH.
* 2-Polyprenyl-6-methoxy-1,4-benzoquinone + S-Adenosyl-L-methionine <=> 2-Polyprenyl-3-methyl-6-methoxy-1,4-benzoquinone + S-Adenosyl-L-homocysteine (R08774). Catalysed by demethylmenaquinone methyltransferase / 2-methoxy-6-polyprenyl-1,4-benzoquinol methylase: ubiE.

Compounds on the reference map, across all species
L-Tyrosine; 4-Hydroxybenzoate; p-Coumaroyl-CoA; Chorismate; Geranyl diphosphate; Geranylgeranyl diphosphate; Ubiquinol; trans-Cinnamate; Homogentisate; 4-Coumarate; Menaquinone; Isochorismate; 3-(4-Hydroxyphenyl)pyruvate; Phylloquinone; alpha-Tocopherol; gamma-Tocopherol; 2-Succinylbenzoate; 4-Hydroxybenzoyl-CoA; 2-Succinylbenzoyl-CoA; Phylloquinol; 1,4-Dihydroxy-2-naphthoate; (R)-3-(4-Hydroxyphenyl)lactate; 4-(beta-D-Glucosyloxy)benzoate; all-trans-Nonaprenyl diphosphate; Phytyl diphosphate; 2-Polyprenylphenol; (1R,6R)-6-Hydroxy-2-succinylcyclohexa-2,4-diene-1-carboxylate; Menaquinol; all-trans-Polyprenyl diphosphate; 4-Hydroxy-3-polyprenylbenzoate; Vitamin K1 epoxide; Spirodilactone; Geranylhydroquinone; 2-Phytyl-1,4-naphthoquinone; delta-Tocopherol; beta-Tocopherol; alpha-Tocotrienol; beta-Tocotrienol; gamma-Tocotrienol; delta-Tocotrienol; 1,4-Dihydroxy-2-naphthoyl-CoA; 2-Methyl-6-phytylquinol; 2,3-Dimethyl-5-phytylquinol; 2-Succinyl-5-enolpyruvyl-6-hydroxy-3-cyclohexene-1-carboxylate; Plastoquinol-9; Futalosine; Dehypoxanthine futalosine; Cyclic dehypoxanthine futalosine; 1,4-Dihydroxy-6-naphthoate; Shikonin; 2-Polyprenyl-6-hydroxyphenol; 2-Polyprenyl-6-methoxyphenol; 3,4-Dihydroxy-5-polyprenylbenzoate; 3-Methoxy-4-hydroxy-5-polyprenylbenzoate; 2-Methyl-6-solanyl-1,4-benzoquinol; Geranyl-hydroxybenzoate; 3''-Hydroxy-geranylhydroquinone; Deoxyshikonin; Dihydroechinofuran; Dihydroshikonofuran; Demethylmenaquinol; 2-Methoxy-6-all-trans-polyprenyl-1,4-benzoquinol; 5-Methoxy-2-methyl-3-(all-trans-polyprenyl)benzene-1,4-diol; 2,3-Epoxymenaquinone; 6-Geranylgeranyl-2-methylbenzene-1,4-diol; 6-Geranylgeranyl-2,3-dimethylbenzene-1,4-diol; 3-[(1-Carboxyvinyl)oxy]benzoate; 6-Amino-6-deoxyfutalosine; Demethylphylloquinol; 3-Demethylubiquinol; 2-Carboxy-1,4-naphthoquinone

Modules complete in this genome
* Ubiquinone biosynthesis, prokaryotes, chorismate (+ polyprenyl-PP) => ubiquinol (M00117)
* Ubiquinone biosynthesis, O2-independent, prokaryotes, chorismate (+ polyprenyl-PP) => ubiquinol (M00989)

Related pathways
* Oxidative phosphorylation; Phenylalanine, tyrosine and tryptophan biosynthesis; Terpenoid backbone biosynthesis
